Pyridoxine 5'-phosphate biosynthesis in Legionella longbeachae NSW150

Class: Cofactor biosynthesis. Proteins placed by automatic annotation (unreviewed entries).

Sub-pathway: pyridoxine 5'-phosphate from D-erythrose 4-phosphate
Step 3 of 5: phosphoserine transaminase (EC 2.6.1.52). Genes: serC (LLO_1801, D3HTD6)
  4-(phosphooxy)-L-threonine + 2-oxoglutarate = (R)-3-hydroxy-2-oxo-4-phosphooxybutanoate + L-glutamate [RHEA:16573]
  O-phospho-L-serine + 2-oxoglutarate = 3-phosphooxypyruvate + L-glutamate [RHEA:14329]
Step 4 of 5: 4-hydroxythreonine-4-phosphate dehydrogenase (EC 1.1.1.262). Genes: pdxA (LLO_0469, D3HPI6)
  4-(phosphooxy)-L-threonine + NAD(+) = 3-amino-2-oxopropyl phosphate + CO2 + NADH [RHEA:32275]
Step 5 of 5: pyridoxine 5'-phosphate synthase (EC 2.6.99.2). Genes: pdxJ (LLO_1950, D3HIV4)
  3-amino-2-oxopropyl phosphate + 1-deoxy-D-xylulose 5-phosphate = pyridoxine 5'-phosphate + phosphate + 2 H2O + H(+) [RHEA:15265]
